Phospholipid metabolism in Pimelobacter simplex

Class: Lipid metabolism. Proteins placed by automatic annotation (unreviewed entries).

Other members. Genes: KR76_12820 (A0A0A1DLJ0), KR76_15605 (A0A0A1DR06)
